One subsystem of EMBL GEMs Paenibacillus fonticola DSM 21315, a genome-scale metabolic model of Paenibacillus fonticola DSM 21315: 8 reactions and 3 genes.
The model file names no subsystems; reactions are grouped by the subsystem or pathway that their identifiers have in BiGG, VMH, KEGG or MetaCyc, so a group may be only a fragment of its pathway.

reaction | equation | compartment | EC | gene rule | PMID
FMN dependent monooxygenase  ethanesulfonate | O2 + Ethanesulfonate + Flavin mononucleotide reduced -> Acetaldehyde + FMN + H+ + H2O + Sulfite | cytosol | - | WP_019637183.1 | -
Sulfite reductase  NADPH2 | 4 H+ + 3 NADPH + Sulfite -> 3 H2O + Hydrogen sulfide + 3 NADP+ | cytosol | 1.8.1.2 | WP_019639624.1 or WP_019639625.1 | -
FmnRD dependent monooxygenase  methanesulfonate | Methanesulfonate + O2 + Flavin mononucleotide reduced -> Formaldehyde + FMN + H+ + H2O + Sulfite | cytosol | - | WP_019637183.1 | -
FMN dependent monooxygenase  butanesulfonate | O2 + Butanesulfonate + Flavin mononucleotide reduced -> Butanal + FMN + H+ + H2O + Sulfite | cytosol | - | WP_019637183.1 | -
FMN dependent monooxygenase  hexanesulfonate | O2 + Flavin mononucleotide reduced + Hexanesulfonate -> FMN + H+ + H2O + Sulfite + Hexanal | cytosol | - | WP_019637183.1 | -
FMN dependent monooxygenase  taurine | O2 + Taurine + Flavin mononucleotide reduced -> FMN + H+ + H2O + Sulfite + Aminoacetaldehyde | cytosol | - | WP_019637183.1 | -
FMN dependent monooxygenase  sulfoacetate | O2 + Flavin mononucleotide reduced + Sulfoacetate -> FMN + Glyoxylate + H+ + H2O + Sulfite | cytosol | - | WP_019637183.1 | -
FMN dependent monooxygenase  isethionate | O2 + Flavin mononucleotide reduced + Isethionate -> FMN + Glycolaldehyde + H+ + H2O + Sulfite | cytosol | - | WP_019637183.1 | -

Subsystem: Phosphate and sulfur